Organism: Schrenkiella parvula
Source: MapMan bin assignment (PLAZA 5.0)

Genes assigned to this bin (1):
- Sp3g05430

MapMan bin: Cellular respiration > pyruvate oxidation > mitochondrial pyruvate dehydrogenase complex > regulation > pyruvate dehydrogenase kinase
Identifier: 2.2.1.4.1
Parent bin: Cellular respiration > pyruvate oxidation > mitochondrial pyruvate dehydrogenase complex > regulation
